Glycolysis in Halomonas cerina

Class: Carbohydrate degradation. Proteins placed by automatic annotation (unreviewed entries).

Sub-pathway: D-glyceraldehyde 3-phosphate and glycerone phosphate from D-glucose
Step 2 of 4: glucose-6-phosphate isomerase (EC 5.3.1.9). Genes: pgi (FHR94_002138, A0A839VDZ6), pgi (FHR94_003907, A0A839VEQ9)
  alpha-D-glucose 6-phosphate = beta-D-fructose 6-phosphate [RHEA:11816]
Step 3 of 4: diphosphate--fructose-6-phosphate 1-phosphotransferase (EC 2.7.1.90). Genes: pfp (FHR94_000573, A0A839V2F9)
  beta-D-fructose 6-phosphate + diphosphate = beta-D-fructose 1,6-bisphosphate + phosphate + H(+) [RHEA:13613]
Step 4 of 4: fructose-bisphosphate aldolase (EC 4.1.2.13). Genes: FHR94_003268 (A0A839V971)
  beta-D-fructose 1,6-bisphosphate = D-glyceraldehyde 3-phosphate + dihydroxyacetone phosphate [RHEA:14729]

Sub-pathway: D-glyceraldehyde 3-phosphate from glycerone phosphate
Step 1 of 1: triose-phosphate isomerase (EC 5.3.1.1). Genes: tpiA (FHR94_003069, A0A839VCF1)
  D-glyceraldehyde 3-phosphate = dihydroxyacetone phosphate [RHEA:18585]

Sub-pathway: pyruvate from D-glyceraldehyde 3-phosphate
Step 2 of 5: phosphoglycerate kinase (EC 2.7.2.3). Genes: pgk (FHR94_003269, A0A839V8K5)
  (2R)-3-phosphoglycerate + ATP = (2R)-3-phospho-glyceroyl phosphate + ADP [RHEA:14801]
Step 3 of 5: phosphoglycerate mutase (2,3-diphosphoglycerate-dependent) (EC 5.4.2.11); phosphoglycerate mutase (2,3-diphosphoglycerate-independent) (EC 5.4.2.12). Genes: gpmI (FHR94_001348, A0A839VBN6)
  (2R)-2-phosphoglycerate = (2R)-3-phosphoglycerate [RHEA:15901]
Step 4 of 5: phosphopyruvate hydratase (EC 4.2.1.11). Genes: eno (FHR94_002010, A0A839VE69)
  (2R)-2-phosphoglycerate = phosphoenolpyruvate + H2O [RHEA:10164]
